L-methionine biosynthesis via salvage pathway in Fructilactobacillus fructivorans

Class: Amino-acid biosynthesis. Proteins placed by automatic annotation (unreviewed entries).

Sub-pathway: S-methyl-5-thio-alpha-D-ribose 1-phosphate from S-methyl-5'-thioadenosine (hydrolase route)
Step 1 of 2: adenosylhomocysteine nucleosidase (EC 3.2.2.9). Genes: LfDm3_1138 (A0A0C1Q080)
  5'-deoxyadenosine + H2O = 5-deoxy-D-ribose + adenine [RHEA:29859]
